[NiFe] hydrogenase maturation in Actinomadura chibensis

Class: Protein modification. Proteins placed by automatic annotation (unreviewed entries).

Member. Genes: hypF (FXF69_23360, A0A5D0NHR5)
  C-terminal L-cysteinyl-[HypE protein] + carbamoyl phosphate + ATP + H2O = C-terminal S-carboxamide-L-cysteinyl-[HypE protein] + AMP + phosphate + diphosphate + H(+) [RHEA:55636]
